Organism: Dichanthelium oligosanthes
Source: PlantRegMap
Method: promoter motif matches that lie in conserved elements or pass the FunTFBS conservation filter

Targets with a functional binding site (FunTFBS) (16):
Do007354.1, Do007390.1, Do009891.1, Do011255.1, Do012461.1, Do012670.1, Do012906.1, Do013634.1, Do015455.1, Do016777.1, Do018425.1, Do019145.1, Do019983.1, Do022315.1, Do023435.1, Do027983.1

Targets with a motif in a conserved element (70):
Do000575.1, Do001631.1, Do001792.1, Do002017.1, Do002151.1, Do002420.1, Do002791.1, Do002998.1, Do003030.1, Do003243.1, Do003457.1, Do003520.1, Do004099.1, Do004134.1, Do004741.1, Do004771.1, Do004798.1, Do005034.1, Do006188.1, Do006508.1, Do007811.1, Do008224.1, Do008283.1, Do008508.1, Do009037.1,
Do009038.1, Do009433.1, Do009484.1, Do009696.1, Do010085.1, Do011031.1, Do012405.1, Do012729.1, Do012778.1, Do014139.1, Do014535.1, Do014651.1, Do014739.1, Do015280.1, Do015802.1, Do016133.1, Do016198.1, Do016625.1, Do017112.1, Do017155.1, Do017532.1, Do017648.1, Do017650.1, Do018983.1, Do019246.1,
Do020395.1, Do021027.1, Do021181.1, Do021533.1, Do021604.1, Do022114.1, Do022809.1, Do022888.1, Do023071.1, Do023164.1, Do024229.1, Do025425.1, Do025448.1, Do025910.1, Do025935.1, Do026244.1, Do028441.1, Do028550.1, Do028785.1, Do029763.1

Regulon: Do008837.1 targets
